Organism: Medicago truncatula
Source: MapMan bin assignment (PLAZA 5.0)

Genes assigned to this bin (2):
- Medtr4g104700
- Medtr4g104730

MapMan bin: Nutrient uptake > nitrogen assimilation > nitrate uptake system > regulatory factor (NRT3)
Identifier: 25.1.2.6
Parent bin: Nutrient uptake > nitrogen assimilation > nitrate uptake system
